Pathway: Cellular senescence - Aquila chrysaetos chrysaetos (golden eagle)
KEGG pathway achc04218
Organism: Aquila chrysaetos chrysaetos (golden eagle) (Eukaryotes > Animals > Birds > Accipitriformes)
Genes are placed on KEGG's reference pathway by orthology. The organism may not use every step.
Class: Cellular Processes > Cell growth and death

Cellular senescence is a state of irreversible cellular arrest and can be triggered by a number of factors, such as telomere shortening, oncogene activation, irradiation, DNA damage and oxidative stress. It is characterized by enlarged flattened morphology, senescence-associated beta-galactosidase (SA-b-gal) activity, secretion of inflammatory cytokines, growth factors and matrix metalloproteinases, as part of the senescence-associated secretory phenotype (SASP). Cellular senescence is functionally associated with many biological processes including aging, tumor suppression, placental biology, embryonic development, and wound healing.

[Interactions and regulation (reference wiring, genes placed by orthology)]
TGFB2/TGFB3 activates TGFBR1/TGFBR2/115342465 [TGFBR2].
TGFBR1/TGFBR2/115342465 [TGFBR2] activates SMAD2/SMAD3.
SMAD2/SMAD3 induces expression of 115337409 [CDKN2B]/115337410 [CDKN2B].
115337409 [CDKN2B]/115337410 [CDKN2B] inhibits the complex of CDK6 + CCND1/CCND2/CCND3.
The complex of CDK6 + CCND1/CCND2/CCND3 inhibits RB1/RBL1/RBL2 by phosphorylation.
RB1/RBL1/RBL2 inhibits E2F1 group (E2F1, E2F2, E2F3, E2F5, E2F4).
E2F1 group induces expression of MYBL2 and FOXM1.
MYBL2 binds LIN9 group (LIN9, LIN52, LIN54, RBBP4).
FOXM1 binds LIN9 group.
CDK6 binds CCND1/CCND2/CCND3.
PIK3CD group (PIK3CD, PIK3CB, PIK3CA, PIK3R1, PIK3R2, 115348975 [PIK3R1_2_3], 121233034 [PIK3R1_2_3]) indirectly inhibits FOXO1/FOXO3.
FOXO1/FOXO3 binds SMAD2/SMAD3.
115338300 [MHC1]/115338306 [MHC1] indirectly induces expression of CDKN1A/115352787 [CDKN1A].
CDKN1A/115352787 [CDKN1A] inhibits the complex of CDK2 + CCNE2/CCNE1.
The complex of CDK2 + CCNE2/CCNE1 inhibits RB1/RBL1/RBL2 by phosphorylation.
SIRT1 inhibits FOXO3.
FOXO3 induces expression of CDKN1A/115352787 [CDKN1A].
CDKN1A/115352787 [CDKN1A] inhibits the complex of CDK2 + CCNA2/CCNA1, the complex of CDK2 + CCNE2/CCNE1 and the complex of CDK6 + CCND1/CCND2/CCND3.
The complex of CDK6 + CCND1/CCND2/CCND3 inhibits RB1/RBL1/RBL2 by phosphorylation.
The complex of CDK2 + CCNE2/CCNE1 inhibits RB1/RBL1/RBL2 by phosphorylation.
The complex of CDK2 + CCNA2/CCNA1 activates MYBL2 by phosphorylation.
PTEN inhibits Phosphatidylinositol-3,4,5-trisphosphate.
Phosphatidylinositol-3,4,5-trisphosphate activates AKT1 group (AKT1, AKT3, 115338049 [AKT], 115338050 [AKT]).
AKT1 group inhibits FOXO3 and TSC1/TSC2 by phosphorylation.
TSC1/TSC2 inhibits RHEB.
RHEB activates MTOR.
MTOR indirectly activates TP53.
TP53 induces expression of CDKN1A/115352787 [CDKN1A].
The complex of SMAD2/SMAD3 + FOXO1/FOXO3 induces expression of CDKN1A/115352787 [CDKN1A].
CDK2 binds CCNE2/CCNE1.
KRAS group (KRAS, NRAS, RRAS2, MRAS, HRAS) activates PIK3CD group, RASSF5 and RAF1.
KRAS group activates Hydroxyl radical/Hydrogen peroxide.
PIK3CD group activates Phosphatidylinositol-3,4,5-trisphosphate.
RASSF5 activates HIPK1 group (HIPK1, HIPK4, HIPK3, HIPK2) and PPP1CA/PPP1CC/PPP1CB.
HIPK1 group activates TP53 by phosphorylation.
PPP1CA/PPP1CC/PPP1CB activates RB1/RBL1/RBL2 by dephosphorylation.
RAF1 activates MAP2K1/MAP2K2 by phosphorylation.
MAP2K1/MAP2K2 activates MAPK1 by phosphorylation.
MAPK1 activates ETS1 and MAPK13 group (MAPK13, MAPK11, MAPK12, 115334828 [P38]) by phosphorylation.
MAPK13 group activates TP53 by phosphorylation.
TP53 activates GADD45G/GADD45B/GADD45A.
GADD45G/GADD45B/GADD45A inhibits the complex of CDK1 + CCNB1/CCNB2/CCNB3.
Hydroxyl radical/Hydrogen peroxide activates MAP2K3/MAP2K6.
MAP2K3/MAP2K6 activates MAPK13 group by phosphorylation.
The complex of RASSF5 + FBXW11/BTRC inhibits MDM2.
MDM2 inhibits TP53.
The complex of MRE11 + RAD50 + NBN binds RAD50.
The complex of MRE11 + RAD50 + NBN activates ATM by phosphorylation.
ATM inhibits SQSTM1.
ATM activates CHEK2 by phosphorylation.
CHEK2 activates TP53 by phosphorylation.
SQSTM1 inhibits GATA4.
GATA4 induces expression of TRAF3IP2.
TRAF3IP2 indirectly activates NFKB1.
The complex of RAD9A/RAD9B + RAD1 + HUS1 binds RAD1.
The complex of RAD9A/RAD9B + RAD1 + HUS1 activates ATR by phosphorylation.
ATR activates CHEK1 by phosphorylation.
ATR inhibits SQSTM1.
CHEK1 activates TP53 by phosphorylation.
CHEK1 inhibits CDC25A by phosphorylation.
CDC25A activates the complex of CDK1 + CCNB1/CCNB2/CCNB3, the complex of CDK2 + CCNE2/CCNE1 and the complex of CDK6 + CCND1/CCND2/CCND3.
The complex of CDK2 + CCNE2/CCNE1 inhibits RB1/RBL1/RBL2 by phosphorylation.
The complex of CDK6 + CCND1/CCND2/CCND3 inhibits RB1/RBL1/RBL2 by phosphorylation.
SIRT1 inhibits TP53.
CDK2 binds CCNA2/CCNA1.
CDK1 binds CCNB1/CCNB2/CCNB3.
Sirolimus inhibits MTOR.
MTOR inhibits EIF4EBP1 by phosphorylation.
MAPKAPK2 inhibits ZFP36L1/ZFP36L2 by phosphorylation.
Calcium cation activates CALML4 group (CALML4, CALM2, CALM1, 115337680 [CALM], 115338111 [CALM], 115342303 [CALM]) and CAPN1/CAPN11/CAPN2.
CALML4 group activates PPP3CA group (PPP3CA, PPP3CB, PPP3CC, PPP3R1).
PPP3CA group activates NFATC1/NFATC2/NFATC3 by dephosphorylation.
SLC25A5 group (SLC25A5, SLC25A6, SLC25A4, SLC25A31) binds the complex of SLC25A5 group + VDAC1/VDAC2/VDAC3 + PPID.

[Genes]
TGFB2 (115350306): transforming growth factor beta-2 proprotein [K13376]
TGFB3 (115336342): transforming growth factor beta-3 proprotein isoform X1 [K13377]
TGFBR1 (115352971): TGF-beta receptor type-1 [K04674; EC 2.7.11.30]
TGFBR2 (115339536): TGF-beta receptor type-2 [K04388; EC 2.7.11.30]
115342465: TGF-beta receptor type-2-like [K04388; EC 2.7.11.30]
SMAD2 (115336932): mothers against decapentaplegic homolog 2 isoform X1 [K04500]
SMAD3 (115341832): mothers against decapentaplegic homolog 3 [K23605]
115337409: cyclin-dependent kinase 4 inhibitor B-like isoform X1 [K04685]
115337410: LOW QUALITY PROTEIN: cyclin-dependent kinase 4 inhibitor B-like [K04685]
CDK6 (115339343): cyclin-dependent kinase 6 [K02091; EC 2.7.11.22]
CCND1 (115351476): G1/S-specific cyclin-D1 [K04503]
CCND2 (115352414): G1/S-specific cyclin-D2 [K10151]
CCND3 (115335097): G1/S-specific cyclin-D3 isoform X1 [K10152]
RB1 (115350578): retinoblastoma-associated protein isoform X1 [K06618]
RBL1 (115339525): retinoblastoma-like protein 1 isoform X1 [K04681]
RBL2 (115345410): retinoblastoma-like protein 2 isoform X1 [K16332]
E2F1 (115339886): transcription factor E2F1 isoform X1 [K17454]
E2F2 (115352031): LOW QUALITY PROTEIN: transcription factor E2F2 [K09389]
E2F3 (115353048): transcription factor E2F3 isoform X1 [K06620]
E2F5 (115340115): transcription factor E2F5 isoform X1 [K04682]
E2F4 (115346591): transcription factor E2F4 isoform X1 [K04682]
PIK3CD (115342450): phosphatidylinositol 4,5-bisphosphate 3-kinase catalytic subunit delta isoform [K00922; EC 2.7.1.153]
PIK3CB (115347173): phosphatidylinositol 4,5-bisphosphate 3-kinase catalytic subunit beta isoform [K00922; EC 2.7.1.153]
PIK3CA (115347305): phosphatidylinositol 4,5-bisphosphate 3-kinase catalytic subunit alpha isoform [K00922; EC 2.7.1.153]
PIK3R1 (115337134): phosphatidylinositol 3-kinase regulatory subunit alpha isoform X1 [K02649]
115348975: phosphatidylinositol 3-kinase regulatory subunit gamma isoform X1 [K02649]
PIK3R2 (115349575): phosphatidylinositol 3-kinase regulatory subunit beta isoform X1 [K02649]
121233034: phosphatidylinositol 3-kinase regulatory subunit alpha-like isoform X1 [K02649]
FOXO1 (115350687): forkhead box protein O1 [K07201]
FOXO3 (115348415): forkhead box protein O3 [K09408]
CDKN1A (115335243): cyclin-dependent kinase inhibitor 1 [K06625]
115352787: cyclin-dependent kinase inhibitor 1-like [K06625]
CDK2 (115350880): cyclin-dependent kinase 2 [K02206; EC 2.7.11.22]
CCNE2 (115340295): G1/S-specific cyclin-E2 isoform X1 [K06626]
CCNE1 (115346404): G1/S-specific cyclin-E1 [K06626]
115338300: class I histocompatibility antigen, F10 alpha chain-like isoform X1 [K06751]
115338306: LOW QUALITY PROTEIN: class I histocompatibility antigen, F10 alpha chain-like [K06751]
KRAS (115352540): GTPase KRas isoform X2 [K07827]
NRAS (115335439): GTPase NRas isoform X1 [K07828]
RRAS2 (115351885): ras-related protein R-Ras2 isoform X1 [K07830]
MRAS (115342940): ras-related protein M-Ras [K07831]
HRAS (115351819): GTPase HRas [K02833]
115338049: RAC-beta serine/threonine-protein kinase [K04456; EC 2.7.11.1]
115338050: RAC-beta serine/threonine-protein kinase-like isoform X1 [K04456; EC 2.7.11.1]
AKT1 (115347910): RAC-alpha serine/threonine-protein kinase [K04456; EC 2.7.11.1]
AKT3 (115350251): RAC-gamma serine/threonine-protein kinase isoform X1 [K04456; EC 2.7.11.1]
TSC1 (115334918): hamartin isoform X1 [K07206]
TSC2 (115335525): tuberin isoform X1 [K07207]
RHEB (115339861): GTP-binding protein Rheb isoform X1 [K07208]
MTOR (115342569): serine/threonine-protein kinase mTOR isoform X1 [K07203; EC 2.7.11.1]
PTEN (115348120): phosphatidylinositol 3,4,5-trisphosphate 3-phosphatase and dual-specificity protein phosphatase PTEN isoform X1 [K01110; EC 3.1.3.16, 3.1.3.48, 3.1.3.67]
SIRT1 (115347961): NAD-dependent protein deacetylase sirtuin-1 isoform X1 [K11411; EC 2.3.1.286]
CCNA2 (115337444): cyclin-A2 [K06627]
CCNA1 (115353580): cyclin-A1 [K06627]
MYBL2 (115338854): myb-related protein B isoform X1 [K21769]
LIN9 (115350367): protein lin-9 homolog isoform X1 [K21773]
LIN52 (115352960): protein lin-52 homolog isoform X1 [K21775]
LIN54 (115342103): protein lin-54 homolog isoform X1 [K21776]
RBBP4 (115352052): histone-binding protein RBBP4 [K10752]
FOXM1 (115352840): forkhead box protein M1 isoform X1 [K09406]
MYC (115340741): LOW QUALITY PROTEIN: myc proto-oncogene protein [K04377]
MDM2 (115336119): E3 ubiquitin-protein ligase Mdm2 isoform X1 [K06643; EC 2.3.2.27]
TP53 (115338264): LOW QUALITY PROTEIN: cellular tumor antigen p53 [K04451]
RASSF5 (115334757): ras association domain-containing protein 5 isoform X1 [K08015]
FBXW11 (115334114): F-box/WD repeat-containing protein 11 isoform X1 [K03362]
BTRC (115347994): F-box/WD repeat-containing protein 1A isoform X4 [K03362]
HIPK1 (115334993): homeodomain-interacting protein kinase 1 isoform X1 [K08826; EC 2.7.11.1]
HIPK4 (115337152): LOW QUALITY PROTEIN: homeodomain-interacting protein kinase 4 [K08826; EC 2.7.11.1]
HIPK3 (115351681): homeodomain-interacting protein kinase 3 isoform X2 [K08826; EC 2.7.11.1]
HIPK2 (115352270): homeodomain-interacting protein kinase 2 isoform X1 [K08826; EC 2.7.11.1]
PPP1CA (115337541): serine/threonine-protein phosphatase PP1-alpha catalytic subunit [K06269; EC 3.1.3.16]
PPP1CC (115346179): serine/threonine-protein phosphatase PP1-gamma catalytic subunit [K06269; EC 3.1.3.16]
PPP1CB (115350480): serine/threonine-protein phosphatase PP1-beta catalytic subunit isoform X1 [K06269; EC 3.1.3.16]
RAF1 (115353699): RAF proto-oncogene serine/threonine-protein kinase isoform X1 [K04366; EC 2.7.11.1]
MAP2K1 (115342153): dual specificity mitogen-activated protein kinase kinase 1 [K04368; EC 2.7.12.2]
MAP2K2 (115349300): dual specificity mitogen-activated protein kinase kinase 2 isoform X1 [K04369; EC 2.7.12.2]
MAPK1 (115346261): mitogen-activated protein kinase 1 [K04371; EC 2.7.11.24]
ETS1 (115344962): protein C-ets-1 isoform X1 [K02678]
MAP2K3 (115335899): dual specificity mitogen-activated protein kinase kinase 3 isoform X1 [K04432; EC 2.7.12.2]
MAP2K6 (115341693): dual specificity mitogen-activated protein kinase kinase 6 isoform X1 [K04433; EC 2.7.12.2]
MAPK13 (115334823): mitogen-activated protein kinase 13 isoform X1 [K04441; EC 2.7.11.24]
115334828: mitogen-activated protein kinase 14 isoform X1 [K04441; EC 2.7.11.24]
MAPK11 (115341623): mitogen-activated protein kinase 11 [K04441; EC 2.7.11.24]
MAPK12 (115341838): mitogen-activated protein kinase 12 isoform X1 [K04441; EC 2.7.11.24]
GADD45G (115337438): growth arrest and DNA damage-inducible protein GADD45 gamma [K04402]
GADD45B (115348869): growth arrest and DNA damage-inducible protein GADD45 beta [K04402]
GADD45A (115349650): growth arrest and DNA damage-inducible protein GADD45 alpha [K04402]
CDK1 (115348462): cyclin-dependent kinase 1 [K02087; EC 2.7.11.22, 2.7.11.23]
CCNB1 (115336844): G2/mitotic-specific cyclin-B1 [K05868]
CCNB2 (115341856): G2/mitotic-specific cyclin-B2 isoform X1 [K21770]
CCNB3 (115333595): G2/mitotic-specific cyclin-B3 isoform X1 [K21771]
MRE11 (115353303): double-strand break repair protein MRE11 isoform X1 [K10865]
RAD50 (115334235): DNA repair protein RAD50 [K10866; EC 3.6.-.-]
NBN (115340129): nibrin isoform X1 [K10867]
ATM (115353268): serine-protein kinase ATM isoform X1 [K04728; EC 2.7.11.1]
CHEK2 (115346208): serine/threonine-protein kinase Chk2 isoform X1 [K06641; EC 2.7.11.1]
RAD9A (115337542): cell cycle checkpoint control protein RAD9A [K10994; EC 3.1.11.2]
RAD9B (115345669): cell cycle checkpoint control protein RAD9B isoform X1 [K10995]
RAD1 (115337231): cell cycle checkpoint protein RAD1 [K02830; EC 3.1.11.2]
HUS1 (115353070): checkpoint protein HUS1 [K10903]
ATR (115347694): serine/threonine-protein kinase ATR isoform X1 [K06640; EC 2.7.11.1]
CHEK1 (115344766): serine/threonine-protein kinase Chk1 [K02216; EC 2.7.11.1]
CDC25A (115338979): M-phase inducer phosphatase 1 isoform X1 [K06645; EC 3.1.3.48]
SQSTM1 (115334198): sequestosome-1 isoform X1 [K14381]
GATA4 (115351297): transcription factor GATA-4 isoform X1 [K09183]
TRAF3IP2 (115349447): LOW QUALITY PROTEIN: E3 ubiquitin ligase TRAF3IP2 [K21124]
NFKB1 (115341473): nuclear factor NF-kappa-B p105 subunit isoform X1 [K02580]
IL6 (115339802): LOW QUALITY PROTEIN: interleukin-6 [K05405]
115340258: interleukin-8-like isoform X1 [K10030]
115340259: interleukin-8-like [K10030]
115340262: interleukin-8-like [K10030]
115340268: C-X-C motif chemokine 5-like [K10030]
IGFBP3 (115353110): insulin-like growth factor-binding protein 3 [K10138]
SERPINE1 (115338409): plasminogen activator inhibitor 1 [K03982]
EIF4EBP1 (115350303): eukaryotic translation initiation factor 4E-binding protein 1 [K07205]
MAPKAPK2 (115335241): MAP kinase-activated protein kinase 2 [K04443; EC 2.7.11.1]
ZFP36L1 (115336505): mRNA decay activator protein ZFP36L1 [K18753]
ZFP36L2 (115349836): mRNA decay activator protein ZFP36L2 [K18753]
CACNA1D (115353734): voltage-dependent L-type calcium channel subunit alpha-1D isoform X1 [K04851]
TRPV4 (115345751): transient receptor potential cation channel subfamily V member 4 [K04973]
TRPM7 (115341546): transient receptor potential cation channel subfamily M member 7 [K04982; EC 2.7.11.1]
CAPN1 (115338336): calpain-1 catalytic subunit [K01367; EC 3.4.22.52]
CAPN11 (115350221): calpain-11 [K01367; EC 3.4.22.52]
CAPN2 (115349962): calpain-2 catalytic subunit [K03853; EC 3.4.22.53]
115337680: calmodulin-1-like [K02183]
115338111: calmodulin-1-like isoform X2 [K02183]
CALML4 (115341975): calmodulin-like protein 4 isoform X1 [K02183]
115342303: calmodulin, striated muscle [K02183]
CALM2 (115350477): calmodulin-2 [K02183]
CALM1 (115351693): calmodulin-1 [K02183]
PPP3CA (115341327): serine/threonine-protein phosphatase 2B catalytic subunit alpha isoform isoform X1 [K04348; EC 3.1.3.16]
PPP3CB (115347882): serine/threonine-protein phosphatase 2B catalytic subunit beta isoform isoform X1 [K04348; EC 3.1.3.16]
PPP3CC (115350283): serine/threonine-protein phosphatase 2B catalytic subunit gamma isoform isoform X1 [K04348; EC 3.1.3.16]
PPP3R1 (115344484): calcineurin subunit B type 1 isoform X1 [K06268]
NFATC1 (115353083): nuclear factor of activated T-cells, cytoplasmic 1 isoform X1 [K04446]
NFATC2 (115339726): nuclear factor of activated T-cells, cytoplasmic 2 isoform X1 [K17332]
NFATC3 (115345819): nuclear factor of activated T-cells, cytoplasmic 3 isoform X1 [K17333]
ITPR1 (115353680): inositol 1,4,5-trisphosphate receptor type 1 isoform X1 [K04958]
ITPR2 (115352454): inositol 1,4,5-trisphosphate receptor type 2 isoform X2 [K04959]
ITPR3 (115334771): inositol 1,4,5-trisphosphate receptor type 3 [K04960]
SLC25A5 (115333680): ADP/ATP translocase 2 [K05863]
SLC25A6 (115334643): ADP/ATP translocase 3 [K05863]
SLC25A4 (115341877): ADP/ATP translocase 1 [K05863]
SLC25A31 (115344018): LOW QUALITY PROTEIN: ADP/ATP translocase 4 [K05863]
PPID (115347617): peptidyl-prolyl cis-trans isomerase D [K05864; EC 5.2.1.8]
VDAC1 (115334118): voltage-dependent anion-selective channel protein 1 [K05862]
VDAC2 (115348118): voltage-dependent anion-selective channel protein 2 [K15040]
VDAC3 (115350505): voltage-dependent anion-selective channel protein 3 isoform X1 [K15041]
MCU (115347919): calcium uniporter protein, mitochondrial isoform X2 [K20858]
